Chondroitin sulfate degradation in Haemonchus contortus
Subsystem of Haecon_GEMv03 (haecon-GEM), a genome-scale metabolic model of Haemonchus contortus. It holds 37 reactions and 5 genes.

reaction | equation | compartment | EC | gene rule | PMID
MAR07501 | chondroitin sulfate A (GalNAc4S-GlcA) proteoglycan + H2O -> [protein]-L-serine + chondroitin sulfate A (GalNAc4S-GlcA), free chain | lysosome | - | - | -
MAR07503 | chondroitin sulfate A (GalNAc4S-GlcA), free chain + 2 H2O -> chondroitin sulfate A (GalNAc4S-GlcA), degradation product 2 + H+ + N-acetylgalactosamine + sulfate | lysosome | 3.2.1.35, 3.2.1.52 | V3C99_012647 or V3C99_014236 or V3C99_014237 | -
MAR07505 | chondroitin sulfate A (GalNAc4S-GlcA), degradation product 2 + H2O -> chondroitin sulfate A (GalNAc4S-GlcA), degradation product 3 + glucuronate | lysosome | 3.2.1.31 | V3C99_003803 | -
MAR07504 | chondroitin sulfate A (GalNAc4S-GlcA), degradation product 1 + H2O -> chondroitin sulfate A (GalNAc4S-GlcA), degradation product 2 + N-acetylgalactosamine | lysosome | 3.2.1.52 | V3C99_014236 or V3C99_014237 | -
MAR07507 | chondroitin sulfate A (GalNAc4S-GlcA), degradation product 4 + H2O -> chondroitin sulfate A (GalNAc4S-GlcA), degradation product 5 + N-acetylgalactosamine | lysosome | 3.2.1.35, 3.2.1.52 | V3C99_012647 or V3C99_014236 or V3C99_014237 | -
MAR07508 | chondroitin sulfate A (GalNAc4S-GlcA), degradation product 5 + 4 H2O -> D-xylose + 2 galactose + glucuronate + H+ + sulfate | lysosome | - | - | -
MAR07513 | chondroitin sulfate B - dermatan sulfate (IdoA2S-GalNAc4S) proteoglycan + H2O -> [protein]-L-serine + chondroitin sulfate B - dermatan sulfate (IdoA2S-GalNAc4S), free chain | lysosome | - | - | -
MAR07515 | chondroitin sulfate B - dermatan sulfate (IdoA2S-GalNAc4S), free chain + 2 H2O -> chondroitin sulfate B - dermatan sulfate (IdoA2S-GalNAc4S), degradation product 2 + H+ + N-acetylgalactosamine + sulfate | lysosome | 3.2.1.35, 3.2.1.52 | V3C99_012647 or V3C99_014236 or V3C99_014237 | -
MAR07516 | chondroitin sulfate B - dermatan sulfate (IdoA2S-GalNAc4S), degradation product 1 + H2O -> chondroitin sulfate B - dermatan sulfate (IdoA2S-GalNAc4S), degradation product 2 + N-acetylgalactosamine | lysosome | 3.2.1.52 | V3C99_014236 or V3C99_014237 | -
MAR07525 | chondroitin sulfate C (GalNAc6S-GlcA) proteoglycan + H2O -> [protein]-L-serine + chondroitin sulfate C (GalNAc6S-GlcA), free chain | lysosome | - | - | -
MAR07526 | chondroitin sulfate C (GalNAc6S-GlcA), free chain + H2O -> chondroitin sulfate C (GalNAc6S-GlcA), degradation product 1 + H+ + sulfate | lysosome | 3.1.6.4, 3.2.1.18, 3.2.1.23, 3.4.16.5 | V3C99_008085 | -
MAR07528 | chondroitin sulfate C (GalNAc6S-GlcA), degradation product 1 + H2O -> chondroitin sulfate C (GalNAc6S-GlcA), degradation product 2 + N-acetylgalactosamine | lysosome | 3.2.1.52 | V3C99_014236 or V3C99_014237 | -
MAR07529 | chondroitin sulfate C (GalNAc6S-GlcA), degradation product 2 + H2O -> chondroitin sulfate C (GalNAc6S-GlcA), degradation product 3 + glucuronate | lysosome | 3.2.1.31 | V3C99_003803 | -
MAR07530 | chondroitin sulfate C (GalNAc6S-GlcA), degradation product 3 + H2O -> chondroitin sulfate C (GalNAc6S-GlcA), degradation product 4 + H+ + sulfate | lysosome | 3.1.6.4, 3.2.1.18, 3.2.1.23, 3.4.16.5 | V3C99_008085 | -
MAR07532 | chondroitin sulfate C (GalNAc6S-GlcA), degradation product 4 + H2O -> chondroitin sulfate C (GalNAc6S-GlcA), degradation product 5 + N-acetylgalactosamine | lysosome | 3.2.1.52 | V3C99_014236 or V3C99_014237 | -
MAR07533 | chondroitin sulfate C (GalNAc6S-GlcA), degradation product 5 + 4 H2O -> D-xylose + 2 galactose + glucuronate + H+ + sulfate | lysosome | - | - | -
MAR07531 | chondroitin sulfate C (GalNAc6S-GlcA), degradation product 3 + 2 H2O -> chondroitin sulfate C (GalNAc6S-GlcA), degradation product 5 + H+ + N-acetylgalactosamine + sulfate | lysosome | 3.2.1.52 | V3C99_014236 or V3C99_014237 | -
MAR07527 | chondroitin sulfate C (GalNAc6S-GlcA), free chain + 2 H2O -> chondroitin sulfate C (GalNAc6S-GlcA), degradation product 2 + H+ + N-acetylgalactosamine + sulfate | lysosome | 3.2.1.52 | V3C99_014236 or V3C99_014237 | -
MAR07541 | chondroitin sulfate D (GlcNAc6S-GlcA2S) proteoglycan + H2O -> [protein]-L-serine + chondroitin sulfate D (GlcNAc6S-GlcA2S), free chain | lysosome | - | - | -
MAR07542 | chondroitin sulfate D (GlcNAc6S-GlcA2S), free chain + H2O -> chondroitin sulfate D (GlcNAc6S-GlcA2S), degradation product 1 + H+ + sulfate | lysosome | 3.1.6.4, 3.2.1.18, 3.2.1.23, 3.4.16.5 | V3C99_008085 | -
MAR07544 | chondroitin sulfate D (GlcNAc6S-GlcA2S), degradation product 1 + H2O -> chondroitin sulfate D (GlcNAc6S-GlcA2S), degradation product 2 + N-acetylgalactosamine | lysosome | 3.2.1.52 | V3C99_014236 or V3C99_014237 | -
MAR07545 | chondroitin sulfate D (GlcNAc6S-GlcA2S), degradation product 2 + H2O -> chondroitin sulfate D (GlcNAc6S-GlcA2S), degradation product 3 + H+ + sulfate | lysosome | - | - | -
MAR07546 | chondroitin sulfate D (GlcNAc6S-GlcA2S), degradation product 3 + H2O -> chondroitin sulfate D (GlcNAc6S-GlcA2S), degradation product 4 + glucuronate | lysosome | 3.2.1.31 | V3C99_003803 | -
MAR07547 | chondroitin sulfate D (GlcNAc6S-GlcA2S), degradation product 4 + H2O -> chondroitin sulfate D (GlcNAc6S-GlcA2S), degradation product 5 + H+ + sulfate | lysosome | 3.1.6.4, 3.2.1.18, 3.2.1.23, 3.4.16.5 | V3C99_008085 | -
MAR07549 | chondroitin sulfate D (GlcNAc6S-GlcA2S), degradation product 5 + H2O -> chondroitin sulfate D (GlcNAc6S-GlcA2S), degradation product 6 + N-acetylgalactosamine | lysosome | 3.2.1.52 | V3C99_014236 or V3C99_014237 | -
MAR07550 | chondroitin sulfate D (GlcNAc6S-GlcA2S), degradation product 6 + H2O -> chondroitin sulfate C (GalNAc6S-GlcA), degradation product 5 + H+ + sulfate | lysosome | - | - | -
MAR07548 | chondroitin sulfate D (GlcNAc6S-GlcA2S), degradation product 4 + 2 H2O -> chondroitin sulfate D (GlcNAc6S-GlcA2S), degradation product 6 + H+ + N-acetylgalactosamine + sulfate | lysosome | 3.2.1.52 | V3C99_014236 or V3C99_014237 | -
MAR07543 | chondroitin sulfate D (GlcNAc6S-GlcA2S), free chain + 2 H2O -> chondroitin sulfate D (GlcNAc6S-GlcA2S), degradation product 2 + H+ + N-acetylgalactosamine + sulfate | lysosome | 3.2.1.52 | V3C99_014236 or V3C99_014237 | -
MAR07557 | chondroitin sulfate E (GalNAc4,6diS-GlcA) proteoglycan + H2O -> [protein]-L-serine + chondroitin sulfate E (GalNAc4,6diS-GlcA), free chain | lysosome | - | - | -
MAR07559 | chondroitin sulfate E (GalNAc4,6diS-GlcA), free chain + 3 H2O -> chondroitin sulfate E (GalNAc4,6diS-GlcA), degradation product 3 + 2 H+ + N-acetylgalactosamine + 2 sulfate | lysosome | 3.2.1.35, 3.2.1.52 | V3C99_012647 or V3C99_014236 or V3C99_014237 | -
MAR07562 | chondroitin sulfate E (GalNAc4,6diS-GlcA), degradation product 3 + H2O -> chondroitin sulfate E (GalNAc4,6diS-GlcA), degradation product 4 + glucuronate | lysosome | 3.2.1.31 | V3C99_003803 | -
MAR07563 | chondroitin sulfate E (GalNAc4,6diS-GlcA), degradation product 4 + 3 H2O -> chondroitin sulfate E (GalNAc4,6diS-GlcA), degradation product 7 + 2 H+ + N-acetylgalactosamine + 2 sulfate | lysosome | 3.2.1.52 | V3C99_014236 or V3C99_014237 | -
MAR07567 | chondroitin sulfate E (GalNAc4,6diS-GlcA), degradation product 7 + 5 H2O -> D-xylose + 2 galactose + glucuronate + 2 H+ + 2 sulfate | lysosome | - | - | -
MAR07560 | chondroitin sulfate E (GalNAc4,6diS-GlcA), degradation product 1 + H2O -> chondroitin sulfate E (GalNAc4,6diS-GlcA), degradation product 2 + H+ + sulfate | lysosome | 3.1.6.4, 3.2.1.18, 3.2.1.23, 3.4.16.5 | V3C99_008085 | -
MAR07561 | chondroitin sulfate E (GalNAc4,6diS-GlcA), degradation product 2 + H2O -> chondroitin sulfate E (GalNAc4,6diS-GlcA), degradation product 3 + N-acetylgalactosamine | lysosome | 3.2.1.52 | V3C99_014236 or V3C99_014237 | -
MAR07565 | chondroitin sulfate E (GalNAc4,6diS-GlcA), degradation product 5 + H2O -> chondroitin sulfate E (GalNAc4,6diS-GlcA), degradation product 6 + H+ + sulfate | lysosome | 3.4.16.5, 3.2.1.35, 3.1.6.4, 3.2.1.23 | V3C99_008085 or V3C99_012647 | -
MAR07566 | chondroitin sulfate E (GalNAc4,6diS-GlcA), degradation product 6 + H2O -> chondroitin sulfate E (GalNAc4,6diS-GlcA), degradation product 7 + N-acetylgalactosamine | lysosome | 3.2.1.52 | V3C99_014236 or V3C99_014237 | -